EMBL GEMs Bacillus acidiproducens DSM 23148: Nucleotide Salvage Pathway
Organism: Bacillus acidiproducens DSM 23148
98 reactions and 49 genes.
The model file names no subsystems; reactions are grouped by the subsystem or pathway that their identifiers have in BiGG, VMH, KEGG or MetaCyc, so a group may be only a fragment of its pathway.

1. 2',3'-cyclic-nucleotide phosphodiesterase (UMP) (periplasm) (23PDE2pp), EC 3.1.4.16
   2',3'-Cyclic UMP + H2O → 3'-UMP + H+  (periplasm)
   Genes: WP_026314616.1

2. 3'-nucleotidase (UMP) (periplasm) (3NTD2pp), EC 3.1.3.6
   3'-UMP + H2O → Phosphate + Uridine  (periplasm)
   Genes: WP_026314616.1

3. 2',3'-cyclic-nucleotide phosphodiesterase (CMP) (periplasm) (23PDE4pp), EC 3.1.4.16
   2',3'-Cyclic CMP + H2O → 3'-cmp + H+  (periplasm)
   Genes: WP_026314616.1

4. 3'-nucleotidase (CMP) (periplasm) (3NTD4pp), EC 3.1.3.6
   3'-cmp + H2O → Cytidine + Phosphate  (periplasm)
   Genes: WP_026314616.1

5. 2',3'-cyclic-nucleotide phosphodiesterase (AMP) (periplasm) (23PDE7pp), EC 3.1.4.16
   2',3'-Cyclic AMP + H2O → 3'-AMP + H+  (periplasm)
   Genes: WP_026314616.1

6. 3'-nucleotidase (AMP) (periplasm) (3NTD7pp), EC 3.1.3.6
   3'-AMP + H2O → Adenosine + Phosphate  (periplasm)
   Genes: WP_026314616.1

7. 2',3'-cyclic-nucleotide phosphodiesterase (GMP) (periplasm) (23PDE9pp), EC 3.1.4.16
   2',3'-Cyclic GMP + H2O → 3'-GMP + H+  (periplasm)
   Genes: WP_026314616.1

8. 3'-nucleotidase (GMP) (periplasm) (3NTD9pp), EC 3.1.3.6
   3'-GMP + H2O → Guanosine + Phosphate  (periplasm)
   Genes: WP_026314616.1

9. Adenylate kinase (ADK1), EC 2.7.4.3
   AMP + ATP ⇌ 2 ADP  (cytosol)
   Genes: WP_018663940.1

10. ATP amine hydrolysis (spontaneous) (ATPHs), EC 3.5.4.18
   ATP + H+ + H2O → ITP + Ammonium  (cytosol)
   Genes: none (spontaneous)

11. Nucleoside-triphosphatase (ITP) (NTP10), EC 3.6.1.5
   H2O + ITP → H+ + IDP + Phosphate  (cytosol)
   Genes: WP_018660014.1 or WP_081622757.1

12. Nucleoside triphosphate pyrophosphorylase (itp) (NTPP9), EC 3.6.1.8
   H2O + ITP → H+ + IMP + Diphosphate  (cytosol)
   Genes: WP_018660909.1 or WP_018663677.1

13. Cytidylate kinase (CMP) (CYTK1), EC 2.7.4.25
   ATP + CMP ⇌ ADP + CDP  (cytosol)
   Genes: WP_018660442.1

14. Nucleoside-diphosphate kinase (ATP:CDP) (NDPK3), EC 2.7.4.6
   ATP + CDP ⇌ ADP + CTP  (cytosol)
   Genes: WP_026314422.1

15. Nucleoside-triphosphatase (CTP) (NTP5), EC 3.6.1.5
   CTP + H2O → CDP + H+ + Phosphate  (cytosol)
   Genes: WP_018660014.1

16. Pyruvate kinase(4) (PYK4), EC 2.7.1.40
   CDP + H+ + Phosphoenolpyruvate → CTP + Pyruvate  (cytosol)
   Genes: WP_018665369.1

17. Nucleoside triphosphate pyrophosphorylase (ctp) (NTPP4), EC 3.6.1.8
   CTP + H2O → CMP + H+ + Diphosphate  (cytosol)
   Genes: WP_018663677.1 or WP_026314444.1

18. Ribonucleoside triphosphate reductase  CTP (RNTR3), EC 1.17.4.2
   CTP + Reduced thioredoxin → DCTP + H2O + Oxidized thioredoxin  (cytosol)
   Genes: WP_018661766.1 or WP_018662650.1

19. Nucleoside-diphosphate kinase (ATP:dCDP) (NDPK7), EC 2.7.4.6
   ATP + DCDP ⇌ ADP + DCTP  (cytosol)
   Genes: WP_026314422.1

20. Nucleoside triphosphate pyrophosphorylase (dctp) (NTPP3), EC 3.6.1.65
   DCTP + H2O → DCMP + H+ + Diphosphate  (cytosol)
   Genes: WP_018663677.1 or WP_026314444.1

21. Cytidylate kinase (dCMP) (CYTK2), EC 2.7.4.25
   ATP + DCMP ⇌ ADP + DCDP  (cytosol)
   Genes: WP_018660442.1

22. 5'-nucleotidase (dCMP) (NTD3), EC 3.1.3.89
   DCMP + H2O → Deoxycytidine + Phosphate  (cytosol)
   Genes: WP_018660813.1 or WP_026314616.1

23. Deoxycytidine deaminase (DCYTD), EC 3.5.4.5
   Deoxycytidine + H+ + H2O → Deoxyuridine + Ammonium  (cytosol)
   Genes: WP_018662816.1

24. Deoxyuridine kinase (ATP:Deoxyuridine) (DURIK1), EC 2.7.1.21
   ATP + Deoxyuridine → ADP + DUMP + H+  (cytosol)
   Genes: WP_018661222.1

25. 5'-nucleotidase (dUMP) (NTD1), EC 3.1.3.89
   DUMP + H2O → Deoxyuridine + Phosphate  (cytosol)
   Genes: WP_018660813.1 or WP_026314616.1

26. Deoxyuridine phosphorylase (DURIPP), EC 2.4.2.4
   Deoxyuridine + Phosphate ⇌ 2-Deoxy-D-ribose 1-phosphate + Uracil  (cytosol)
   Genes: WP_018662814.1

27. Purine-nucleoside phosphorylase (Deoxyadenosine) (PUNP2), EC 2.4.2.1
   Deoxyadenosine + Phosphate ⇌ 2-Deoxy-D-ribose 1-phosphate + Adenine  (cytosol)
   Genes: WP_018662812.1

28. Purine-nucleoside phosphorylase (Deoxyguanosine) (PUNP4), EC 2.4.2.4
   Deoxyguanosine + Phosphate ⇌ 2-Deoxy-D-ribose 1-phosphate + Guanine  (cytosol)
   Genes: WP_018662812.1

29. Purine-nucleoside phosphorylase (Deoxyinosine) (PUNP6), EC 2.4.2.4
   Deoxyinosine + Phosphate ⇌ 2-Deoxy-D-ribose 1-phosphate + Hypoxanthine  (cytosol)
   Genes: WP_018662812.1

30. Thymidine phosphorylase (TMDPP), EC 2.4.2.4
   Phosphate + Thymidine ⇌ 2-Deoxy-D-ribose 1-phosphate + Thymine  (cytosol)
   Genes: WP_018662814.1

31. Hypoxanthine dehydrogenase (HXAND), EC 1.17.1.4
   H2O + Hypoxanthine + NAD+ → H+ + NADH + Xanthine  (cytosol)
   Genes: WP_018662112.1 or WP_018662114.1 or WP_018662119.1 or WP_081622731.1 or WP_081622732.1

32. Purine-nucleoside phosphorylase (Xanthosine) (PUNP7), EC 2.4.2.1
   Phosphate + Xanthosine ⇌ Alpha-D-Ribose 1-phosphate + Xanthine  (cytosol)
   Genes: WP_018662812.1

33. Purine-nucleoside phosphorylase (Adenosine) (PUNP1), EC 2.4.2.1
   Adenosine + Phosphate ⇌ Adenine + Alpha-D-Ribose 1-phosphate  (cytosol)
   Genes: WP_018662812.1

34. Adenine deaminase (ADD), EC 3.5.4.2
   Adenine + H+ + H2O → Hypoxanthine + Ammonium  (cytosol)
   Genes: WP_018663201.1 or WP_018664440.1

35. Hypoxanthine phosphoribosyltransferase (Hypoxanthine) (HXPRT), EC 2.4.2.8
   Hypoxanthine + 5-Phospho-alpha-D-ribose 1-diphosphate → IMP + Diphosphate  (cytosol)
   Genes: WP_018663699.1

36. Purine-nucleoside phosphorylase (Inosine) (PUNP5), EC 2.4.2.15
   Inosine + Phosphate ⇌ Hypoxanthine + Alpha-D-Ribose 1-phosphate  (cytosol)
   Genes: WP_018662812.1

37. Purine-nucleoside phosphorylase (Guanosine) (PUNP3), EC 2.4.2.15
   Guanosine + Phosphate ⇌ Guanine + Alpha-D-Ribose 1-phosphate  (cytosol)
   Genes: WP_018662812.1

38. Guanine phosphoribosyltransferase (GUAPRT), EC 2.4.2.8
   Guanine + 5-Phospho-alpha-D-ribose 1-diphosphate → GMP + Diphosphate  (cytosol)
   Genes: WP_018661051.1 or WP_018663699.1

39. Guanylate kinase (GMP:ATP) (GK1), EC 2.7.4.8
   ATP + GMP ⇌ ADP + GDP  (cytosol)
   Genes: WP_018660005.1

40. 5'-nucleotidase (GMP) (NTD9), EC 3.1.3.5
   GMP + H2O → Guanosine + Phosphate  (cytosol)
   Genes: WP_026314616.1

41. Pyrimidine-nucleoside phosphorylase (uracil) (PYNP2r), EC 2.4.2.3
   Phosphate + Uridine ⇌ Alpha-D-Ribose 1-phosphate + Uracil  (cytosol)
   Genes: WP_018662814.1

42. Uracil phosphoribosyltransferase (UPPRT), EC 2.4.2.9
   5-Phospho-alpha-D-ribose 1-diphosphate + Uracil → Diphosphate + UMP  (cytosol)
   Genes: WP_018661195.1 or WP_018664055.1

43. 5'-nucleotidase (UMP) (NTD2), EC 3.1.3.5
   H2O + UMP → Phosphate + Uridine  (cytosol)
   Genes: WP_026314616.1

44. Uridine kinase  ATPUridine (URIK1), EC 2.7.1.48
   ATP + Uridine → ADP + H+ + UMP  (cytosol)
   Genes: WP_026314669.1

45. UMP kinase (UMPK), EC 2.7.4.4
   ATP + UMP ⇌ ADP + UDP  (cytosol)
   Genes: WP_018660093.1 or WP_018660442.1

46. Uridine kinase (GTP:Uridine) (URIK2), EC 2.7.1.48
   GTP + Uridine → GDP + H+ + UMP  (cytosol)
   Genes: WP_026314669.1

47. Adenine phosphoribosyltransferase (ADPT), EC 2.4.2.8
   Adenine + 5-Phospho-alpha-D-ribose 1-diphosphate → AMP + Diphosphate  (cytosol)
   Genes: WP_018661051.1

48. Xanthine dehydrogenase (XAND), EC 1.17.1.4
   H2O + NAD+ + Xanthine → H+ + NADH + Urate  (cytosol)
   Genes: WP_018662112.1 or WP_018662114.1 or WP_018662119.1 or WP_081622731.1 or WP_081622732.1

49. Xanthine phosphoribosyltransferase (XPPT), EC 2.4.2.8
   5-Phospho-alpha-D-ribose 1-diphosphate + Xanthine → Diphosphate + Xanthosine 5'-phosphate  (cytosol)
   Genes: WP_018660298.1 or WP_040400054.1

50. 5'-nucleotidase (XMP) (NTD10), EC 3.1.3.5
   H2O + Xanthosine 5'-phosphate → Phosphate + Xanthosine  (cytosol)
   Genes: WP_026314616.1

51. Xanthosine hydrolase (XTSNH), EC 3.2.2.1
   H2O + Xanthosine → D-Ribose + Xanthine  (cytosol)
   Genes: WP_026314471.1

52. Thymidylate synthase (TMDS), EC 2.1.1.45
   DUMP + 5,10-Methylenetetrahydrofolate → 7,8-Dihydrofolate + DTMP  (cytosol)
   Genes: WP_018665155.1

53. DTMP kinase (DTMPK), EC 2.7.4.9
   ATP + DTMP ⇌ ADP + DTDP  (cytosol)
   Genes: WP_018663617.1

54. Nucleoside-diphosphate kinase (ATP:dTDP) (NDPK4), EC 2.7.4.6
   ATP + DTDP ⇌ ADP + DTTP  (cytosol)
   Genes: WP_026314422.1

55. Nucleoside triphosphate pyrophosphorylase (dttp) (NTPP7), EC 3.6.1.19
   DTTP + H2O → DTMP + H+ + Diphosphate  (cytosol)
   Genes: WP_018663677.1

56. 5'-nucleotidase (dTMP) (NTD5), EC 3.1.3.89
   DTMP + H2O → Phosphate + Thymidine  (cytosol)
   Genes: WP_018660813.1 or WP_026314616.1

57. Thymidine kinase (ATP:thymidine) (TMDK1), EC 2.7.1.21
   ATP + Thymidine → ADP + DTMP + H+  (cytosol)
   Genes: WP_018661222.1

58. Uridylate kinase (dUMP) (URIDK2r), EC 2.7.4.9
   ATP + DUMP ⇌ ADP + DUDP  (cytosol)
   Genes: WP_018660093.1 or WP_018660442.1 or WP_018663617.1

59. Nucleoside-diphosphate kinase (ATP:dUDP) (NDPK6), EC 2.7.4.6
   ATP + DUDP ⇌ ADP + DUTP  (cytosol)
   Genes: WP_026314422.1

60. Ribonucleoside-diphosphate reductase (CDP) (RNDR3), EC 1.17.4.1
   CDP + Reduced thioredoxin → DCDP + H2O + Oxidized thioredoxin  (cytosol)
   Genes: WP_018660663.1 or WP_018664921.1 or (WP_018662647.1 and WP_018662649.1)

61. Diguanylate cyclase (DGUNC)
   2 GTP → 2 Diphosphate + Cyclic diguanosine monophosphate  (cytosol)
   Genes: WP_018660607.1 or WP_018662458.1 or WP_018663003.1 or WP_018664579.1 or WP_018665488.1

62. GTP diphosphohydrolase (GTPH1), EC 3.6.1.5
   GTP + 2 H2O → GMP + 2 H+ + 2 Phosphate  (cytosol)
   Genes: WP_026314584.1

63. GTP amine hydrolysis (spontaneous) (GTPHs)
   GTP + H+ + H2O → Ammonium + XTP  (cytosol)
   Genes: none (spontaneous)

64. Nucleoside triphosphate pyrophosphorylase (xtp) (NTPP11), EC 3.6.1.66
   H2O + XTP → H+ + Diphosphate + Xanthosine 5'-phosphate  (cytosol)
   Genes: WP_018660909.1

65. Inosine hydrolase (INSH), EC 3.2.2.8
   H2O + Inosine → Hypoxanthine + D-Ribose  (cytosol)
   Genes: WP_026314471.1

66. Linear diguanylate phosphodiesterase (LDGUNPD)
   H2O + 5-Phosphoguanylyl(3->5)guanosine → 2 GMP + H+  (cytosol)

67. Nucleoside-diphosphate kinase (ATP:GDP) (NDPK1), EC 2.7.4.6
   ATP + GDP ⇌ ADP + GTP  (cytosol)
   Genes: WP_026314422.1

68. Nucleoside-diphosphate kinase (ATP:UDP) (NDPK2), EC 2.7.4.6
   ATP + UDP ⇌ ADP + UTP  (cytosol)
   Genes: WP_026314422.1

69. Nucleoside triphosphate pyrophosphorylase (utp) (NTPP8), EC 3.6.1.8
   H2O + UTP → H+ + Diphosphate + UMP  (cytosol)
   Genes: WP_018663677.1

70. Ribonucleoside triphosphate reductase  UTP (RNTR4), EC 1.17.4.2
   Reduced thioredoxin + UTP → DUTP + H2O + Oxidized thioredoxin  (cytosol)
   Genes: WP_018661766.1 or WP_018662650.1

71. Nicotinate-nucleotide adenylyltransferase (NNATr), EC 2.7.7.18
   ATP + H+ + Nicotinate D-ribonucleotide ⇌ Deamino-NAD+ + Diphosphate  (cytosol)
   Genes: WP_018661376.1

72. 5'-nucleotidase (UMP) (NTD2pp), EC 3.1.3.5
   H2O + UMP → Phosphate + Uridine  (periplasm)
   Genes: WP_051086216.1

73. 5'-nucleotidase (CMP) (NTD4), EC 3.1.3.91
   CMP + H2O → Cytidine + Phosphate  (cytosol)
   Genes: WP_026314616.1

74. Cytidine deaminase (CYTD), EC 3.5.4.5
   Cytidine + H+ + H2O → Ammonium + Uridine  (cytosol)
   Genes: WP_018662816.1

75. ATP:cytidine 5'-phosphotransferase (CYTDK1), EC 2.7.1.48
   ATP + Cytidine → ADP + CMP + H+  (cytosol)
   Genes: WP_026314669.1

76. Cytidine kinase (GTP) (CYTDK2), EC 2.7.1.48
   Cytidine + GTP → CMP + GDP + H+  (cytosol)
   Genes: WP_026314669.1

77. 5'-nucleotidase (AMP) (NTD7), EC 3.1.3.5
   AMP + H2O → Adenosine + Phosphate  (cytosol)
   Genes: WP_026314616.1

78. Nucleoside-triphosphatase (GTP) (NTP3), EC 3.6.5.6
   GTP + H2O → GDP + H+ + Phosphate  (cytosol)
   Genes: WP_018660014.1

79. Nucleoside triphosphate pyrophosphorylase (gtp) (NTPP2), EC 3.6.1.8
   GTP + H2O → GMP + H+ + Diphosphate  (cytosol)
   Genes: WP_018663677.1

80. Nucleoside triphosphate pyrophosphorylase (atp) (NTPP6), EC 3.6.1.8
   ATP + H2O → AMP + H+ + Diphosphate  (cytosol)
   Genes: WP_018663677.1

81. Pyruvate kinase(2) (PYK2), EC 2.7.1.40
   H+ + Phosphoenolpyruvate + UDP → Pyruvate + UTP  (cytosol)
   Genes: WP_018665369.1

82. Pyruvate kinase(3) (PYK3), EC 2.7.1.40
   GDP + H+ + Phosphoenolpyruvate → GTP + Pyruvate  (cytosol)
   Genes: WP_018665369.1

83. Ribonucleoside-diphosphate reductase (ADP) (RNDR1), EC 1.17.4.1
   ADP + Reduced thioredoxin → DADP + H2O + Oxidized thioredoxin  (cytosol)
   Genes: WP_018660663.1 or WP_018664921.1 or (WP_018662647.1 and WP_018662649.1)

84. Deoxyadenylate kinase (DADK), EC 2.7.4.3
   ATP + DAMP ⇌ ADP + DADP  (cytosol)
   Genes: WP_018660365.1 or WP_018663940.1

85. Nucleoside-diphosphate kinase (ATP:dADP) (NDPK8), EC 2.7.4.6
   ATP + DADP ⇌ ADP + DATP  (cytosol)
   Genes: WP_026314422.1

86. DATP amine hydrolysis (spontaneous) (DATPHs)
   DATP + H+ + H2O → DITP + Ammonium  (cytosol)
   Genes: none (spontaneous)

87. Nucleoside triphosphate pyrophosphorylase (ditp) (NTPP10), EC 3.6.1.66
   DITP + H2O → DIMP + H+ + Diphosphate  (cytosol)
   Genes: WP_018660909.1 or WP_018663677.1

88. 5'-nucleotidase (dIMP) (NTD12)
   DIMP + H2O → Deoxyinosine + Phosphate  (cytosol)
   Genes: WP_018660813.1

89. Nucleoside triphosphate pyrophosphorylase (datp) (NTPP5), EC 3.6.1.19
   DATP + H2O → DAMP + H+ + Diphosphate  (cytosol)
   Genes: WP_018663677.1

90. 5'-nucleotidase (dAMP) (NTD6), EC 3.1.3.89
   DAMP + H2O → Deoxyadenosine + Phosphate  (cytosol)
   Genes: WP_018660813.1 or WP_026314616.1

91. Ribonucleoside-diphosphate reductase (GDP) (RNDR2), EC 1.17.4.1
   GDP + Reduced thioredoxin → DGDP + H2O + Oxidized thioredoxin  (cytosol)
   Genes: WP_018660663.1 or WP_018664921.1 or (WP_018662647.1 and WP_018662649.1)

92. Deoxyguanylate kinase (dGMP:ATP) (DGK1), EC 2.7.4.8
   ATP + DGMP ⇌ ADP + DGDP  (cytosol)
   Genes: WP_018660005.1

93. Nucleoside-diphosphate kinase (ATP:dGDP) (NDPK5), EC 2.7.4.6
   ATP + DGDP ⇌ ADP + DGTP  (cytosol)
   Genes: WP_026314422.1

94. Nucleoside triphosphate pyrophosphorylase (dgtp) (NTPP1), EC 3.6.1.19
   DGTP + H2O → DGMP + H+ + Diphosphate  (cytosol)
   Genes: WP_018663677.1

95. 5'-nucleotidase (dGMP) (NTD8), EC 3.1.3.89
   DGMP + H2O → Deoxyguanosine + Phosphate  (cytosol)
   Genes: WP_018660813.1 or WP_026314616.1

96. Ribonucleoside-diphosphate reductase (UDP) (RNDR4), EC 1.17.4.1
   Reduced thioredoxin + UDP → DUDP + H2O + Oxidized thioredoxin  (cytosol)
   Genes: WP_018660663.1 or WP_018664921.1 or (WP_018662647.1 and WP_018662649.1)

97. Ribonucleoside triphosphate reductase  ATP (RNTR1), EC 1.17.4.2
   ATP + Reduced thioredoxin → DATP + H2O + Oxidized thioredoxin  (cytosol)
   Genes: WP_018661766.1 or WP_018662650.1

98. Ribonucleoside triphosphate reductase  GTP (RNTR2), EC 1.17.4.2
   GTP + Reduced thioredoxin → DGTP + H2O + Oxidized thioredoxin  (cytosol)
   Genes: WP_018661766.1 or WP_018662650.1

Genes: WP_026314616.1, WP_018663201.1, WP_018664440.1, WP_018663940.1, WP_018661051.1, WP_018662816.1, WP_026314669.1, WP_018660442.1, WP_018660365.1, WP_018660005.1, WP_018660607.1, WP_018662458.1, WP_018663003.1, WP_018664579.1, WP_018665488.1, WP_018663617.1, WP_018661222.1, WP_018662814.1, WP_026314584.1, WP_018663699.1, WP_018662112.1, WP_018662114.1, WP_018662119.1, WP_081622731.1, WP_081622732.1, WP_026314471.1, WP_026314422.1, WP_018661376.1, WP_018660813.1, WP_051086216.1, WP_018660014.1, WP_081622757.1, WP_018663677.1, WP_018660909.1, WP_026314444.1, WP_018662812.1, WP_018665369.1, WP_018660663.1, WP_018664921.1, WP_018662647.1, WP_018662649.1, WP_018661766.1, WP_018662650.1, WP_018665155.1, WP_018660093.1, WP_018661195.1, WP_018664055.1, WP_018660298.1, WP_040400054.1